Organism: Picea abies

Inferred computationally, by protein orthology, from the curated rice pathway; names of forms and residue numbers follow that pathway's proteins.

Steps (the source gives no order):

(1) Binding of IPA1 and TBA1
Inputs: Homologues of IPA1 (SPL14)
Outputs: TB1:IPA1 (SPL14)
Takes place in: nucleoplasm
Where:
  Homologues of IPA1 (SPL14) = any of MA_22749g0010, MA_10429891g0020, MA_10429891g0010, MA_10435426g0010, MA_10427464g0040, MA_10427464g0020
  TB1:IPA1 (SPL14) = complex of Homologues of IPA1 (SPL14)

(2) Binding of SUB1C and SAB22
Inputs: Homologues of SUB1C + Homologues of SAB22
Outputs: SUB1C:SAB22
Takes place in: nucleoplasm
Where:
  Homologues of SUB1C = any of MA_279315g0010, MA_20987g0010, MA_428433g0010, MA_97319g0010, MA_115502g0010, MA_9294379g0010, MA_288689g0010, MA_65877g0010, MA_5629699g0010, MA_32651g0010, MA_65190g0010, MA_900190g0010, MA_67707g0010, MA_10274g0010, MA_647924g0010, MA_67585g0010, MA_364562g0010, MA_896002g0010, MA_10433310g0010, MA_7850076g0010, MA_15251g0010, MA_201698g0010, MA_134453g0010, MA_9321671g0010, MA_446533g0010, MA_164803g0010, MA_8384767g0010, MA_7166g0010, MA_8574268g0010, MA_463250g0010, MA_100724g0010, MA_67841g0010, MA_12547g0010, MA_9565296g0010, MA_5530g0010, MA_10430769g0010
  Homologues of SAB22 = any of MA_16728g0010, MA_3313g0010, MA_11552g0010, MA_68024g0010
  SUB1C:SAB22 = complex of Homologues of SUB1C, Homologues of SAB22

Genes (46): MA_100724g0010, MA_10274g0010, MA_10427464g0020, MA_10427464g0040, MA_10429891g0010, MA_10429891g0020, MA_10430769g0010, MA_10433310g0010, MA_10435426g0010, MA_115502g0010, MA_11552g0010, MA_12547g0010, MA_134453g0010, MA_15251g0010, MA_164803g0010, MA_16728g0010, MA_201698g0010, MA_20987g0010, MA_22749g0010, MA_279315g0010, MA_288689g0010, MA_32651g0010, MA_3313g0010, MA_364562g0010, MA_428433g0010, MA_446533g0010, MA_463250g0010, MA_5530g0010, MA_5629699g0010, MA_647924g0010, MA_65190g0010, MA_65877g0010, MA_67585g0010, MA_67707g0010, MA_67841g0010, MA_68024g0010, MA_7166g0010, MA_7850076g0010, MA_8384767g0010, MA_8574268g0010, MA_896002g0010, MA_900190g0010, MA_9294379g0010, MA_9321671g0010, MA_9565296g0010, MA_97319g0010

Pathway: Underwater shoot and internode elongation
Plant Reactome R-PAB-9030908; GO: response to water (GO:0009415)

Part of: Response to submergence